NAD Metabolism in Pseudomonas thermotolerans DSM 14292
Subsystem of EMBL GEMs Pseudomonas thermotolerans DSM 14292, a genome-scale metabolic model of Pseudomonas thermotolerans DSM 14292. It holds 5 reactions and 2 genes.
The model file names no subsystems; reactions are grouped by the subsystem or pathway that their identifiers have in BiGG, VMH, KEGG or MetaCyc, so a group may be only a fragment of its pathway.

1. Nicotinate-mononucleotide adenylyltransferase, EC 6.3.5.1
   ATP + Deamino-NAD+ + L-Glutamine + H2O → AMP + L-Glutamate + H+ + NAD+ + Diphosphate  (cytosol)
   Genes: WP_036987139.1

2. Nicotinamide ribonucleotide phosphohydrolase, EC 3.1.3.5
   H2O + NMN → Phosphate + N Ribosylnicotinamide C11H15N2O5  (cytosol)
   Genes: WP_017938325.1

3. Purine nucleoside phosphorylase, EC 2.4.2.1
   Phosphate + N Ribosylnicotinamide C11H15N2O5 ⇌ H+ + Nicotinamide + Alpha-D-Ribose 1-phosphate  (cytosol)

4. Nucleotide phosphatase, EC 2.4.2.1
   H+ + Nicotinate + Alpha-D-Ribose 1-phosphate → Phosphate + Nicotinate D-ribonucleoside  (cytosol)

5. Nicotinate D-ribonucleotide synthase (ATP), EC 2.7.1.173
   ATP + Nicotinate D-ribonucleoside → ADP + H+ + Nicotinate D-ribonucleotide  (cytosol)
   Genes: WP_017938325.1